Organism: Mesorhizobium temperatum. Proteins placed by automatic annotation (unreviewed entries).

Sub-pathway: glycine from L-serine
Step 1 of 1: glycine hydroxymethyltransferase (EC 2.1.2.1). Genes: glyA (CIT26_30345, A0A271LDS9), glyA (CIT26_02240, A0A271LVE0)
  (6R)-5,10-methylene-5,6,7,8-tetrahydrofolate + glycine + H2O = (6S)-5,6,7,8-tetrahydrofolate + L-serine [RHEA:15481]

Pathway: glycine biosynthesis (amino-acid biosynthesis) in Mesorhizobium temperatum.
